# Homologous recombination - Levilactobacillus suantsaii
KEGG pathway lsua03440
Organism: Levilactobacillus suantsaii (Prokaryotes > Bacteria > Bacilli > Levilactobacillus)
Projected from a reference pathway through KEGG orthologs, so not all of it need apply to this organism.
Only part of this genome's gene assignments is listed here.
Class: Genetic Information Processing > Replication and repair

[Genes]
* dnaB (H3M12_03550): replicative DNA helicase [K02314; EC 5.6.2.3]
* H3M12_08880: DNA primase [K02316; EC 2.7.7.101]
* polA (H3M12_10265): DNA polymerase I [K02335; EC 2.7.7.7]
* dnaE (H3M12_08945): DNA polymerase III subunit alpha [K02337; EC 2.7.7.7]
* dnaN (H3M12_03470): DNA polymerase III subunit beta [K02338; EC 2.7.7.7]
* holA (H3M12_08330): DNA polymerase III subunit delta [K02340; EC 2.7.7.7]
* holB (H3M12_06220): DNA polymerase III subunit delta' [K02341; EC 2.7.7.7]
* H3M12_06605: 3'-5' exonuclease [K02342; EC 2.7.7.7]
* dnaX (H3M12_06155): DNA polymerase III subunit gamma/tau [K02343; EC 2.7.7.7]
* H3M12_02765: single-stranded DNA-binding protein [K03111]
* ssb (H3M12_03500): single-stranded DNA-binding protein [K03111]
* ssb (H3M12_12345): single-stranded DNA-binding protein [K03111]
* topB (H3M12_12045): DNA topoisomerase III [K03169; EC 5.6.2.1]
* H3M12_10245: DnaD domain protein [K03346]
* ruvA (H3M12_10755): holliday junction DNA helicase RuvA [K03550]
* ruvB (H3M12_10750): Holliday junction branch migration DNA helicase RuvB [K03551; EC 5.6.2.4]
* recX (H3M12_07330): regulatory protein [K03565]
* H3M12_08160: ATP-dependent RecD-like DNA helicase [K03581; EC 3.1.11.5]
* recO (H3M12_08860): DNA repair protein RecO (recombination protein O) [K03584]
* recF (H3M12_03480): DNA replication and repair protein RecF [K03629]
* recN (H3M12_09915): DNA repair protein RecN (Recombination protein N) [K03631]
* H3M12_09000: ATP-dependent DNA helicase RecQ [K03654; EC 5.6.2.4]
* recQ (H3M12_11655): DNA helicase RecQ [K03654; EC 5.6.2.4]
* recG (H3M12_09835): ATP-dependent DNA helicase RecG [K03655; EC 5.6.2.4]
* H3M12_05355: AAA family ATPase [K03657; EC 5.6.2.4]
* pcrA (H3M12_07025): DNA helicase PcrA [K03657; EC 5.6.2.4]
* H3M12_11800: AAA family ATPase [K03657; EC 5.6.2.4]
* recU (H3M12_09580): recombination protein U [K03700]
* H3M12_08615: PolC-type DNA polymerase III [K03763; EC 2.7.7.7]
* priA (H3M12_09890): primosomal protein N' [K04066; EC 5.6.2.4]
* recR (H3M12_06165): recombination protein RecR [K06187]
* recJ (H3M12_08435): single-stranded-DNA-specific exonuclease RecJ [K07462; EC 3.1.-.-]
* dnaI (H3M12_10240): primosomal protein DnaI [K11144]
* addA (H3M12_02975): helicase-exonuclease AddAB subunit AddA [K16898; EC 5.6.2.4, 3.1.-.-]
* H3M12_02980: exodeoxyribonuclease V subunit gamma [K16899; EC 5.6.2.4, 3.1.-.-]
